AGORA2 Victivallis vadensis MGYG HGUT 02473: Fatty acid synthesis (part 2 of 2)
Organism: Victivallis vadensis MGYG HGUT 02473
88 reactions and 15 genes.

47. 3-methylbutanoyl-ACPmalonyl-[acyl-carrier-protein] C-acyltransferase (decarboxylating) (3OAS3M4), EC 2.3.1.41
   3-methylbutanoyl-ACP,isovaleryl-ACP + H+ + Malonyl-[acyl-carrier protein] -> 5-methyl-3-oxo-hexanoyl-ACP + acyl carrier protein + CO2  (cytosol)
   Genes: Victivallis_vadensis_MGYG_HGUT_02473__.RAST.CDS.3748 and (Victivallis_vadensis_MGYG_HGUT_02473__.RAST.CDS.3960 or Victivallis_vadensis_MGYG_HGUT_02473__.RAST.CDS.2193 or Victivallis_vadensis_MGYG_HGUT_02473__.RAST.CDS.2177 or Victivallis_vadensis_MGYG_HGUT_02473__.RAST.CDS.1287)
   MetaNetX MNXR47561

48. 5-methyl-3-oxo-hexanoyl-ACPNADP+ oxidoreductase (3OAR5M6), EC 1.1.1.100
   5-methyl-3-oxo-hexanoyl-ACP + H+ + NADPH <-> 5-methyl-3-hydroxy-hexanoyl-ACP + NADP+  (cytosol)
   Genes: Victivallis_vadensis_MGYG_HGUT_02473__.RAST.CDS.2874 or Victivallis_vadensis_MGYG_HGUT_02473__.RAST.CDS.311 or Victivallis_vadensis_MGYG_HGUT_02473__.RAST.CDS.3435 or Victivallis_vadensis_MGYG_HGUT_02473__.RAST.CDS.2175 or Victivallis_vadensis_MGYG_HGUT_02473__.RAST.CDS.3127 or Victivallis_vadensis_MGYG_HGUT_02473__.RAST.CDS.556 or Victivallis_vadensis_MGYG_HGUT_02473__.RAST.CDS.210 or Victivallis_vadensis_MGYG_HGUT_02473__.RAST.CDS.2873
   MetaNetX MNXR27659

49. 5-methyl-3-hydroxy-hexanoyl-ACP hydro-lyase (3HAD5M6), EC 4.2.1.59
   5-methyl-3-hydroxy-hexanoyl-ACP -> 5-methyl-trans-hex-2-enoyl-ACP + H2O  (cytosol)
   MetaNetX MNXR27660

50. 5mthex2eACP[c][e]:nad[c]P+ oxidoreductase (A-specific) (EAR5M6), EC 1.3.1.10
   5-methyl-trans-hex-2-enoyl-ACP + H+ + NADPH -> 5-methyl-hexanoyl-ACP + NADP+  (cytosol)
   MetaNetX MNXR27661

51. 5-methyl-hexanoyl-ACPmalonyl-[acyl-carrier-protein] C-acyltransferase (decarboxylating) (3OAS5M6), EC 2.3.1.41
   5-methyl-hexanoyl-ACP + H+ + Malonyl-[acyl-carrier protein] -> 7-methyl-3-oxo-octanoyl-ACP + acyl carrier protein + CO2  (cytosol)
   Genes: Victivallis_vadensis_MGYG_HGUT_02473__.RAST.CDS.3748 and (Victivallis_vadensis_MGYG_HGUT_02473__.RAST.CDS.1287 or Victivallis_vadensis_MGYG_HGUT_02473__.RAST.CDS.2177 or Victivallis_vadensis_MGYG_HGUT_02473__.RAST.CDS.2193 or Victivallis_vadensis_MGYG_HGUT_02473__.RAST.CDS.3960)
   MetaNetX MNXR47562

52. 7-methyl-3-oxo-octanoyl-ACPNADP+ oxidoreductase (3OAR7M8), EC 1.1.1.100
   7-methyl-3-oxo-octanoyl-ACP + H+ + NADPH <-> 7-methyl-3-hydroxy-octanoyl-ACP + NADP+  (cytosol)
   Genes: Victivallis_vadensis_MGYG_HGUT_02473__.RAST.CDS.3435 or Victivallis_vadensis_MGYG_HGUT_02473__.RAST.CDS.311 or Victivallis_vadensis_MGYG_HGUT_02473__.RAST.CDS.2175 or Victivallis_vadensis_MGYG_HGUT_02473__.RAST.CDS.2874 or Victivallis_vadensis_MGYG_HGUT_02473__.RAST.CDS.2873 or Victivallis_vadensis_MGYG_HGUT_02473__.RAST.CDS.210 or Victivallis_vadensis_MGYG_HGUT_02473__.RAST.CDS.3127 or Victivallis_vadensis_MGYG_HGUT_02473__.RAST.CDS.556
   MetaNetX MNXR27663

53. 7-methyl-3-hydroxy-octanoyl-ACP hydro-lyase (3HAD7M8), EC 4.2.1.59
   7-methyl-3-hydroxy-octanoyl-ACP -> 7-methyl-trans-oct-2-enoyl-ACP + H2O  (cytosol)
   MetaNetX MNXR27664

54. 7-methyl-trans-oct-2-enoyl-ACPNAD+ oxidoreductase (A-specific) (EAR7M8x), EC 1.3.1.9
   7-methyl-trans-oct-2-enoyl-ACP + H+ + NADH -> 7-methyl-octanoyl-ACP + NAD+  (cytosol)
   MetaNetX MNXR27714

55. 7-methyl-octanoyl-ACPmalonyl-[acyl-carrier-protein] C-acyltransferase (decarboxylating) (3OAS7M8), EC 2.3.1.41
   7-methyl-octanoyl-ACP + H+ + Malonyl-[acyl-carrier protein] -> 9-methyl-3-oxo-decanoyl-ACP + acyl carrier protein + CO2  (cytosol)
   Genes: Victivallis_vadensis_MGYG_HGUT_02473__.RAST.CDS.3748 and (Victivallis_vadensis_MGYG_HGUT_02473__.RAST.CDS.2177 or Victivallis_vadensis_MGYG_HGUT_02473__.RAST.CDS.2193 or Victivallis_vadensis_MGYG_HGUT_02473__.RAST.CDS.3960 or Victivallis_vadensis_MGYG_HGUT_02473__.RAST.CDS.1287)
   MetaNetX MNXR47563

56. 9-methyl-3-oxo-decanoyl-ACPNADP+ oxidoreductase (3OAR9M10), EC 1.1.1.100
   9-methyl-3-oxo-decanoyl-ACP + H+ + NADPH <-> 9-methyl-3-hydroxy-decanoyl-ACP + NADP+  (cytosol)
   Genes: Victivallis_vadensis_MGYG_HGUT_02473__.RAST.CDS.2874 or Victivallis_vadensis_MGYG_HGUT_02473__.RAST.CDS.2175 or Victivallis_vadensis_MGYG_HGUT_02473__.RAST.CDS.3435 or Victivallis_vadensis_MGYG_HGUT_02473__.RAST.CDS.311 or Victivallis_vadensis_MGYG_HGUT_02473__.RAST.CDS.210 or Victivallis_vadensis_MGYG_HGUT_02473__.RAST.CDS.2873 or Victivallis_vadensis_MGYG_HGUT_02473__.RAST.CDS.3127 or Victivallis_vadensis_MGYG_HGUT_02473__.RAST.CDS.556
   MetaNetX MNXR27667

57. 9-methyl-3-hydroxy-decanoyl-ACP hydro-lyase (3HAD9M10), EC 4.2.1.59
   9-methyl-3-hydroxy-decanoyl-ACP -> 9-methyl-trans-dec-2-enoyl-ACP + H2O  (cytosol)
   MetaNetX MNXR27668

58. 9-methyl-trans-dec-2-enoyl-ACPNAD+ oxidoreductase (A-specific) (EAR9M10x), EC 1.3.1.9
   9-methyl-trans-dec-2-enoyl-ACP + H+ + NADH -> 9-methyl-decanoyl-ACP + NAD+  (cytosol)
   MetaNetX MNXR27715

59. 9-methyl-decanoyl-ACPmalonyl-[acyl-carrier-protein] C-acyltransferase (decarboxylating) (3OAS9M10), EC 2.3.1.41
   9-methyl-decanoyl-ACP + H+ + Malonyl-[acyl-carrier protein] -> 11-methyl-3-oxo-dodecanoyl-ACP + acyl carrier protein + CO2  (cytosol)
   Genes: (Victivallis_vadensis_MGYG_HGUT_02473__.RAST.CDS.3960 or Victivallis_vadensis_MGYG_HGUT_02473__.RAST.CDS.2177 or Victivallis_vadensis_MGYG_HGUT_02473__.RAST.CDS.2193 or Victivallis_vadensis_MGYG_HGUT_02473__.RAST.CDS.1287) and Victivallis_vadensis_MGYG_HGUT_02473__.RAST.CDS.3748
   MetaNetX MNXR47564

60. 11-methyl-3-oxo-dodecanoyl-ACPNADP+ oxidoreductase (3OAR11M12), EC 1.1.1.100
   11-methyl-3-oxo-dodecanoyl-ACP + H+ + NADPH <-> 11-methyl-3-hydroxy-dodecanoyl-ACP + NADP+  (cytosol)
   Genes: Victivallis_vadensis_MGYG_HGUT_02473__.RAST.CDS.311 or Victivallis_vadensis_MGYG_HGUT_02473__.RAST.CDS.3435 or Victivallis_vadensis_MGYG_HGUT_02473__.RAST.CDS.2175 or Victivallis_vadensis_MGYG_HGUT_02473__.RAST.CDS.2874 or Victivallis_vadensis_MGYG_HGUT_02473__.RAST.CDS.3127 or Victivallis_vadensis_MGYG_HGUT_02473__.RAST.CDS.556 or Victivallis_vadensis_MGYG_HGUT_02473__.RAST.CDS.2873 or Victivallis_vadensis_MGYG_HGUT_02473__.RAST.CDS.210
   MetaNetX MNXR27671

61. 11-methyl-3-hydroxy-dodecanoyl-ACP hydro-lyase (3HAD11M12), EC 4.2.1.59
   11-methyl-3-hydroxy-dodecanoyl-ACP -> 11-methyl-trans-dodec-2-enoyl-ACP + H2O  (cytosol)
   MetaNetX MNXR27672

62. 11-methyl-trans-dodec-2-enoyl-ACPNAD+ oxidoreductase (A-specific) (EAR11M12x), EC 1.3.1.9
   11-methyl-trans-dodec-2-enoyl-ACP + H+ + NADH -> 11-methyl-dodecanoyl-ACP + NAD+  (cytosol)
   MetaNetX MNXR27716

63. 4-methyl-3-oxo-hexanoyl-ACPmalonyl-[acyl-carrier-protein] C-acyltransferase (decarboxylating) (3OAS4M3O6), EC 2.3.1.41
   2-methylbutanoyl-ACP,2-methylbutyryl-ACP + H+ + Malonyl-[acyl-carrier protein] -> 4-methyl-3-oxo-hexanoyl-ACP + acyl carrier protein + CO2  (cytosol)
   Genes: (Victivallis_vadensis_MGYG_HGUT_02473__.RAST.CDS.1287 or Victivallis_vadensis_MGYG_HGUT_02473__.RAST.CDS.3960 or Victivallis_vadensis_MGYG_HGUT_02473__.RAST.CDS.2193 or Victivallis_vadensis_MGYG_HGUT_02473__.RAST.CDS.2177) and Victivallis_vadensis_MGYG_HGUT_02473__.RAST.CDS.3748
   MetaNetX MNXR47554

64. 4-methyl-3-oxo-hexanoyl-ACPNADP+ oxidoreductase (3OAR4M6), EC 1.1.1.100
   4-methyl-3-oxo-hexanoyl-ACP + H+ + NADPH <-> 4-methyl-3-hydroxy-hexanoyl-ACP + NADP+  (cytosol)
   Genes: Victivallis_vadensis_MGYG_HGUT_02473__.RAST.CDS.2873 or Victivallis_vadensis_MGYG_HGUT_02473__.RAST.CDS.210 or Victivallis_vadensis_MGYG_HGUT_02473__.RAST.CDS.556 or Victivallis_vadensis_MGYG_HGUT_02473__.RAST.CDS.3127 or Victivallis_vadensis_MGYG_HGUT_02473__.RAST.CDS.3435 or Victivallis_vadensis_MGYG_HGUT_02473__.RAST.CDS.2175 or Victivallis_vadensis_MGYG_HGUT_02473__.RAST.CDS.311 or Victivallis_vadensis_MGYG_HGUT_02473__.RAST.CDS.2874
   MetaNetX MNXR27634

65. 4-methyl-3-hydroxy-hexanoyl-ACP hydro-lyase (3HAD4M6), EC 4.2.1.59
   4-methyl-3-hydroxy-hexanoyl-ACP -> 4-methyl-trans-hex-2-enoyl-ACP + H2O  (cytosol)
   MetaNetX MNXR27635

66. 4mthex2eACP[c][e]:nad[c]P+ oxidoreductase (A-specific) (EAR4M6), EC 1.3.1.10
   4-methyl-trans-hex-2-enoyl-ACP + H+ + NADPH -> 4-methyl-hexanoyl-ACP + NADP+  (cytosol)
   MetaNetX MNXR27636

67. 4-methyl-hexanoyl-ACPmalonyl-[acyl-carrier-protein] C-acyltransferase (decarboxylating) (3OAS4M6), EC 2.3.1.41
   4-methyl-hexanoyl-ACP + H+ + Malonyl-[acyl-carrier protein] -> 6-methyl-3-oxo-octanoyl-ACP + acyl carrier protein + CO2  (cytosol)
   Genes: Victivallis_vadensis_MGYG_HGUT_02473__.RAST.CDS.3748 and (Victivallis_vadensis_MGYG_HGUT_02473__.RAST.CDS.2177 or Victivallis_vadensis_MGYG_HGUT_02473__.RAST.CDS.2193 or Victivallis_vadensis_MGYG_HGUT_02473__.RAST.CDS.3960 or Victivallis_vadensis_MGYG_HGUT_02473__.RAST.CDS.1287)
   MetaNetX MNXR47555

68. 6-methyl-3-oxo-octanoyl-ACPNADP+ oxidoreductase (3OAR6M8), EC 1.1.1.100
   6-methyl-3-oxo-octanoyl-ACP + H+ + NADPH <-> 6-methyl-3-hydroxy-octanoyl-ACP + NADP+  (cytosol)
   Genes: Victivallis_vadensis_MGYG_HGUT_02473__.RAST.CDS.311 or Victivallis_vadensis_MGYG_HGUT_02473__.RAST.CDS.3435 or Victivallis_vadensis_MGYG_HGUT_02473__.RAST.CDS.2175 or Victivallis_vadensis_MGYG_HGUT_02473__.RAST.CDS.2874 or Victivallis_vadensis_MGYG_HGUT_02473__.RAST.CDS.556 or Victivallis_vadensis_MGYG_HGUT_02473__.RAST.CDS.3127 or Victivallis_vadensis_MGYG_HGUT_02473__.RAST.CDS.2873 or Victivallis_vadensis_MGYG_HGUT_02473__.RAST.CDS.210
   MetaNetX MNXR27638

69. 6-methyl-3-hydroxy-octanoyl-ACP hydro-lyase (3HAD6M8), EC 4.2.1.59
   6-methyl-3-hydroxy-octanoyl-ACP -> 6-methyl-trans-oct-2-enoyl-ACP + H2O  (cytosol)
   MetaNetX MNXR27639

70. 6-methyl-trans-oct-2-enoyl-ACPNAD+ oxidoreductase (A-specific) (EAR6M8x), EC 1.3.1.9
   6-methyl-trans-oct-2-enoyl-ACP + H+ + NADH -> 6-methyl-octanoyl-ACP + NAD+  (cytosol)
   MetaNetX MNXR27708

71. 6-methyl-octanoyl-ACPmalonyl-[acyl-carrier-protein] C-acyltransferase (decarboxylating) (3OAS6M8), EC 2.3.1.41
   6-methyl-octanoyl-ACP + H+ + Malonyl-[acyl-carrier protein] -> 8-methyl-3-oxo-decanoyl-ACP + acyl carrier protein + CO2  (cytosol)
   Genes: Victivallis_vadensis_MGYG_HGUT_02473__.RAST.CDS.3748 and (Victivallis_vadensis_MGYG_HGUT_02473__.RAST.CDS.1287 or Victivallis_vadensis_MGYG_HGUT_02473__.RAST.CDS.2193 or Victivallis_vadensis_MGYG_HGUT_02473__.RAST.CDS.2177 or Victivallis_vadensis_MGYG_HGUT_02473__.RAST.CDS.3960)
   MetaNetX MNXR47556

72. 8-methyl-3-oxo-decanoyl-ACPNADP+ oxidoreductase (3OAR8M10), EC 1.1.1.100
   8-methyl-3-oxo-decanoyl-ACP + H+ + NADPH <-> 8-methyl-3-hydroxy-decanoyl-ACP + NADP+  (cytosol)
   Genes: Victivallis_vadensis_MGYG_HGUT_02473__.RAST.CDS.210 or Victivallis_vadensis_MGYG_HGUT_02473__.RAST.CDS.2873 or Victivallis_vadensis_MGYG_HGUT_02473__.RAST.CDS.3127 or Victivallis_vadensis_MGYG_HGUT_02473__.RAST.CDS.556 or Victivallis_vadensis_MGYG_HGUT_02473__.RAST.CDS.2874 or Victivallis_vadensis_MGYG_HGUT_02473__.RAST.CDS.3435 or Victivallis_vadensis_MGYG_HGUT_02473__.RAST.CDS.2175 or Victivallis_vadensis_MGYG_HGUT_02473__.RAST.CDS.311
   MetaNetX MNXR27642

73. 8-methyl-3-hydroxy-decanoyl-ACP hydro-lyase (3HAD8M10), EC 4.2.1.59
   8-methyl-3-hydroxy-decanoyl-ACP -> 8-methyl-trans-dec-2-enoyl-ACP + H2O  (cytosol)
   MetaNetX MNXR27643

74. 8-methyl-trans-dec-2-enoyl-ACPNAD+ oxidoreductase (A-specific) (EAR8M10x), EC 1.3.1.9
   8-methyl-trans-dec-2-enoyl-ACP + H+ + NADH -> 8-methyl-decanoyl-ACP + NAD+  (cytosol)
   MetaNetX MNXR27709

75. 8-methyl-decanoyl-ACPmalonyl-[acyl-carrier-protein] C-acyltransferase (decarboxylating) (3OAS8M10), EC 2.3.1.41
   8-methyl-decanoyl-ACP + H+ + Malonyl-[acyl-carrier protein] -> 10-methyl-3-oxo-dodecanoyl-ACP + acyl carrier protein + CO2  (cytosol)
   Genes: Victivallis_vadensis_MGYG_HGUT_02473__.RAST.CDS.3748 and (Victivallis_vadensis_MGYG_HGUT_02473__.RAST.CDS.3960 or Victivallis_vadensis_MGYG_HGUT_02473__.RAST.CDS.2177 or Victivallis_vadensis_MGYG_HGUT_02473__.RAST.CDS.2193 or Victivallis_vadensis_MGYG_HGUT_02473__.RAST.CDS.1287)
   MetaNetX MNXR47557

76. 10-methyl-3-oxo-dodecanoyl-ACPNADP+ oxidoreductase (3OAR10M12), EC 1.1.1.100
   10-methyl-3-oxo-dodecanoyl-ACP + H+ + NADPH <-> 10-methyl-3-hydroxy-dodecanoyl-ACP + NADP+  (cytosol)
   Genes: Victivallis_vadensis_MGYG_HGUT_02473__.RAST.CDS.2874 or Victivallis_vadensis_MGYG_HGUT_02473__.RAST.CDS.3435 or Victivallis_vadensis_MGYG_HGUT_02473__.RAST.CDS.2175 or Victivallis_vadensis_MGYG_HGUT_02473__.RAST.CDS.311 or Victivallis_vadensis_MGYG_HGUT_02473__.RAST.CDS.210 or Victivallis_vadensis_MGYG_HGUT_02473__.RAST.CDS.2873 or Victivallis_vadensis_MGYG_HGUT_02473__.RAST.CDS.3127 or Victivallis_vadensis_MGYG_HGUT_02473__.RAST.CDS.556
   MetaNetX MNXR27646

77. 4-methyl-pentanoyl-ACPmalonyl-[acyl-carrier-protein] C-acyltransferase (decarboxylating) (3OAS4M5), EC 2.3.1.41
   4-methyl-pentanoyl-ACP + H+ + Malonyl-[acyl-carrier protein] -> 6-methyl-3-oxo-heptanoyl-ACP + acyl carrier protein + CO2  (cytosol)
   Genes: Victivallis_vadensis_MGYG_HGUT_02473__.RAST.CDS.3748 and (Victivallis_vadensis_MGYG_HGUT_02473__.RAST.CDS.1287 or Victivallis_vadensis_MGYG_HGUT_02473__.RAST.CDS.3960 or Victivallis_vadensis_MGYG_HGUT_02473__.RAST.CDS.2193 or Victivallis_vadensis_MGYG_HGUT_02473__.RAST.CDS.2177)
   MetaNetX MNXR47569

78. 6-methyl-3-oxo-heptanoyl-ACPNADP+ oxidoreductase (3OAR6M7), EC 1.1.1.100
   6-methyl-3-oxo-heptanoyl-ACP + H+ + NADPH <-> 6-methyl-3-hydroxy-heptanoyl-ACP + NADP+  (cytosol)
   Genes: Victivallis_vadensis_MGYG_HGUT_02473__.RAST.CDS.3435 or Victivallis_vadensis_MGYG_HGUT_02473__.RAST.CDS.311 or Victivallis_vadensis_MGYG_HGUT_02473__.RAST.CDS.2175 or Victivallis_vadensis_MGYG_HGUT_02473__.RAST.CDS.2874 or Victivallis_vadensis_MGYG_HGUT_02473__.RAST.CDS.2873 or Victivallis_vadensis_MGYG_HGUT_02473__.RAST.CDS.210 or Victivallis_vadensis_MGYG_HGUT_02473__.RAST.CDS.556 or Victivallis_vadensis_MGYG_HGUT_02473__.RAST.CDS.3127
   MetaNetX MNXR27688

79. 3-oxoacyl-[acyl-carrier-protein] synthase (n-C6:0) (3OAS60), EC 2.3.1.41
   Butyryl-ACP (n-C4:0ACP) + H+ + Malonyl-[acyl-carrier protein] -> 3-Oxohexanoyl-[acyl-carrier protein] + acyl carrier protein + CO2  (cytosol)
   Genes: Victivallis_vadensis_MGYG_HGUT_02473__.RAST.CDS.3748 and (Victivallis_vadensis_MGYG_HGUT_02473__.RAST.CDS.1287 or Victivallis_vadensis_MGYG_HGUT_02473__.RAST.CDS.3960 or Victivallis_vadensis_MGYG_HGUT_02473__.RAST.CDS.2177 or Victivallis_vadensis_MGYG_HGUT_02473__.RAST.CDS.2193)
   MetaNetX MNXR81385

80. 3-oxoacyl-[acyl-carrier-protein] reductase (n-C6:0) (3OAR60), EC 1.1.1.100
   3-Oxohexanoyl-[acyl-carrier protein] + H+ + NADPH <-> (R)-3-Hydroxyhexanoyl-[acyl-carrier protein] + NADP+  (cytosol)
   Genes: Victivallis_vadensis_MGYG_HGUT_02473__.RAST.CDS.311 or Victivallis_vadensis_MGYG_HGUT_02473__.RAST.CDS.3435 or Victivallis_vadensis_MGYG_HGUT_02473__.RAST.CDS.2175 or Victivallis_vadensis_MGYG_HGUT_02473__.RAST.CDS.2874 or Victivallis_vadensis_MGYG_HGUT_02473__.RAST.CDS.2873 or Victivallis_vadensis_MGYG_HGUT_02473__.RAST.CDS.210 or Victivallis_vadensis_MGYG_HGUT_02473__.RAST.CDS.3127 or Victivallis_vadensis_MGYG_HGUT_02473__.RAST.CDS.556
   MetaNetX MNXR68190

81. 6-methyl-heptanoyl-ACPmalonyl-[acyl-carrier-protein] C-acyltransferase (decarboxylating) (3OAS6M7), EC 2.3.1.41
   6-methyl-heptanoyl-ACP + H+ + Malonyl-[acyl-carrier protein] -> 8-methyl-3-oxo-nonanoyl-ACP + acyl carrier protein + CO2  (cytosol)
   Genes: Victivallis_vadensis_MGYG_HGUT_02473__.RAST.CDS.3748 and (Victivallis_vadensis_MGYG_HGUT_02473__.RAST.CDS.3960 or Victivallis_vadensis_MGYG_HGUT_02473__.RAST.CDS.2177 or Victivallis_vadensis_MGYG_HGUT_02473__.RAST.CDS.2193 or Victivallis_vadensis_MGYG_HGUT_02473__.RAST.CDS.1287)
   MetaNetX MNXR47570

82. 8-methyl-3-oxo-nonanoyl-ACPNADP+ oxidoreductase (3OAR8M9), EC 1.1.1.100
   8-methyl-3-oxo-nonanoyl-ACP + H+ + NADPH <-> 8-methyl-3-hydroxy-nonanoyl-ACP + NADP+  (cytosol)
   Genes: Victivallis_vadensis_MGYG_HGUT_02473__.RAST.CDS.2874 or Victivallis_vadensis_MGYG_HGUT_02473__.RAST.CDS.3435 or Victivallis_vadensis_MGYG_HGUT_02473__.RAST.CDS.311 or Victivallis_vadensis_MGYG_HGUT_02473__.RAST.CDS.2175 or Victivallis_vadensis_MGYG_HGUT_02473__.RAST.CDS.210 or Victivallis_vadensis_MGYG_HGUT_02473__.RAST.CDS.2873 or Victivallis_vadensis_MGYG_HGUT_02473__.RAST.CDS.556 or Victivallis_vadensis_MGYG_HGUT_02473__.RAST.CDS.3127
   MetaNetX MNXR27692

83. 3-oxoacyl-[acyl-carrier-protein] synthase (n-C8:0) (3OAS80), EC 2.3.1.41
   H+ + Hexanoyl-ACP (n-C6:0ACP) + Malonyl-[acyl-carrier protein] -> 3-Oxooctanoyl-[acyl-carrier protein] + acyl carrier protein + CO2  (cytosol)
   Genes: (Victivallis_vadensis_MGYG_HGUT_02473__.RAST.CDS.2177 or Victivallis_vadensis_MGYG_HGUT_02473__.RAST.CDS.2193 or Victivallis_vadensis_MGYG_HGUT_02473__.RAST.CDS.3960 or Victivallis_vadensis_MGYG_HGUT_02473__.RAST.CDS.1287) and Victivallis_vadensis_MGYG_HGUT_02473__.RAST.CDS.3748
   MetaNetX MNXR81386

84. 3-oxoacyl-[acyl-carrier-protein] reductase (n-C8:0) (3OAR80), EC 1.1.1.100
   3-Oxooctanoyl-[acyl-carrier protein] + H+ + NADPH <-> (R)-3-Hydroxyoctanoyl-[acyl-carrier protein] + NADP+  (cytosol)
   Genes: Victivallis_vadensis_MGYG_HGUT_02473__.RAST.CDS.3435 or Victivallis_vadensis_MGYG_HGUT_02473__.RAST.CDS.311 or Victivallis_vadensis_MGYG_HGUT_02473__.RAST.CDS.2175 or Victivallis_vadensis_MGYG_HGUT_02473__.RAST.CDS.2874 or Victivallis_vadensis_MGYG_HGUT_02473__.RAST.CDS.556 or Victivallis_vadensis_MGYG_HGUT_02473__.RAST.CDS.3127 or Victivallis_vadensis_MGYG_HGUT_02473__.RAST.CDS.2873 or Victivallis_vadensis_MGYG_HGUT_02473__.RAST.CDS.210
   MetaNetX MNXR68191

85. 8-methyl-nonanoyl-ACPmalonyl-[acyl-carrier-protein] C-acyltransferase (decarboxylating) (3OAS8M9), EC 2.3.1.41
   8-methyl-nonanoyl-ACP + H+ + Malonyl-[acyl-carrier protein] -> 10-methyl-3-oxo-undecanoyl-ACP + acyl carrier protein + CO2  (cytosol)
   Genes: Victivallis_vadensis_MGYG_HGUT_02473__.RAST.CDS.3748 and (Victivallis_vadensis_MGYG_HGUT_02473__.RAST.CDS.1287 or Victivallis_vadensis_MGYG_HGUT_02473__.RAST.CDS.2193 or Victivallis_vadensis_MGYG_HGUT_02473__.RAST.CDS.2177 or Victivallis_vadensis_MGYG_HGUT_02473__.RAST.CDS.3960)
   MetaNetX MNXR47571

86. 10-methyl-3-oxo-undecanoyl-ACPNADP+ oxidoreductase (3OAR10M11), EC 1.1.1.100
   10-methyl-3-oxo-undecanoyl-ACP + H+ + NADPH <-> 10-methyl-3-hydroxy-undecanoyl-ACP + NADP+  (cytosol)
   Genes: Victivallis_vadensis_MGYG_HGUT_02473__.RAST.CDS.2874 or Victivallis_vadensis_MGYG_HGUT_02473__.RAST.CDS.3435 or Victivallis_vadensis_MGYG_HGUT_02473__.RAST.CDS.311 or Victivallis_vadensis_MGYG_HGUT_02473__.RAST.CDS.2175 or Victivallis_vadensis_MGYG_HGUT_02473__.RAST.CDS.210 or Victivallis_vadensis_MGYG_HGUT_02473__.RAST.CDS.2873 or Victivallis_vadensis_MGYG_HGUT_02473__.RAST.CDS.556 or Victivallis_vadensis_MGYG_HGUT_02473__.RAST.CDS.3127
   MetaNetX MNXR27696

87. beta-ketoacyl-ACP synthase (KAS14), EC 2.3.1.41
   Acetyl-ACP + H+ + Malonyl-[acyl-carrier protein] -> acyl carrier protein + Acetoacetyl-ACP + CO2  (cytosol)
   Genes: (Victivallis_vadensis_MGYG_HGUT_02473__.RAST.CDS.3960 or Victivallis_vadensis_MGYG_HGUT_02473__.RAST.CDS.2193 or Victivallis_vadensis_MGYG_HGUT_02473__.RAST.CDS.2177 or Victivallis_vadensis_MGYG_HGUT_02473__.RAST.CDS.1287) and Victivallis_vadensis_MGYG_HGUT_02473__.RAST.CDS.3748
   MetaNetX MNXR83172

88. 3-oxoacyl-[acyl-carrier-protein] reductase (n-C4:0) (3OAR40), EC 1.1.1.100
   Acetoacetyl-ACP + H+ + NADPH <-> (3R)-3-Hydroxyacyl-[acyl-carrier protein] + NADP+  (cytosol)
   Genes: Victivallis_vadensis_MGYG_HGUT_02473__.RAST.CDS.2873 or Victivallis_vadensis_MGYG_HGUT_02473__.RAST.CDS.210 or Victivallis_vadensis_MGYG_HGUT_02473__.RAST.CDS.3127 or Victivallis_vadensis_MGYG_HGUT_02473__.RAST.CDS.556 or Victivallis_vadensis_MGYG_HGUT_02473__.RAST.CDS.3435 or Victivallis_vadensis_MGYG_HGUT_02473__.RAST.CDS.311 or Victivallis_vadensis_MGYG_HGUT_02473__.RAST.CDS.2175 or Victivallis_vadensis_MGYG_HGUT_02473__.RAST.CDS.2874
   MetaNetX MNXR74285